Organism: Malus domestica
Source: MdomesticaCyc enzyme list, placed on PMN pathways by enzyme name (computationally predicted pathway/genome database)

Steps:
1. 2 coniferyl alcohol + hydrogen peroxide => 2 coniferyl alcohol radical + 2 H2O (EC 1.11.1.7)
   no enzyme is linked to this step in the database
2. 4 coniferyl alcohol + dioxygen => 4 coniferyl alcohol radical + 2 H2O (EC 1.10.3.2)
   no enzyme is linked to this step in the database
3. 2 coniferyl alcohol radical => (+)-pinoresinol (EC 1.10.3.-)
   enzyme: (+)-pinoresinol-forming dirigent protein, encoded by MD14G1116600
   follows step 1
4. H+ + (+)-pinoresinol + NADPH => (+)-lariciresinol + NADP+ (EC 1.23.1.1)
   enzyme: (+)-pinoresinol reductase, encoded by MD10G1137900, MD13G1195700, MD13G1195800
5. (+)-lariciresinol + NADPH + H+ => (-)-secoisolariciresinol + NADP+ (EC 1.23.1.2)
   enzyme: (-)-lariciresinol reductase, encoded by MD13G1195700, MD13G1195800
6. (-)-secoisolariciresinol + NAD+ => H+ + (3R,4R)-3,4-bis(4-hydroxy-3-methoxybenzyl)tetrahydro-2-furanol + NADH (EC 1.1.1)
   no enzyme is linked to this step in the database
7. (3R,4R)-3,4-bis(4-hydroxy-3-methoxybenzyl)tetrahydro-2-furanol + NAD+ => H+ + (-)-matairesinol + NADH (EC 1.1.1.-)
   no enzyme is linked to this step in the database
8. 2 coniferyl alcohol radical => (-)-pinoresinol
   no enzyme is linked to this step in the database
   follows step 2, 1
9. (-)-pinoresinol + NADPH + H+ => (-)-lariciresinol + NADP+ (EC 1.23.1.3)
   enzyme: (+)-pinoresinol reductase, encoded by MD10G1137900, MD13G1195700, MD13G1195800
10. (-)-lariciresinol + NADPH + H+ => (+)-secoisolariciresinol + NADP+ (EC 1.23.1.4)
   enzyme: (-)-lariciresinol reductase, encoded by MD13G1195700, MD13G1195800

Genes (4): MD14G1116600, MD10G1137900, MD13G1195700, MD13G1195800

Pathway name: matairesinol biosynthesis

Identifier: PWY-5466
Pathway class: Lignan Biosynthesis
Linked pathways: (+)-pinoresinol -> sesamin biosynthesis; coniferyl alcohol -> phenylpropanoid biosynthesis
Evidence in the reference record: computational

Summary (from the reference record of this pathway):
General background: Lignans are a group of dimeric and/or oligomeric plant natural compounds of phenylpropanoid origin. They represent a structurally highly diverse compound class that is characterized by a 8,8'-linkage found in the C6-C3 dimers of coniferyl alcohol or other cinnamoyl alcohols although other interunit linkages (e.g. 8-5', 8-O-4) may also occur. Lignans and lignins are biosynthesized in two major branches which descend from the phenylpropanoid pathway. During the conquest of land this pathway has been substantially advanced with consequences for derivative biosyntheses such as for lignins/lignans, hydrolyzable and condensed tannins and flavonoids. Lignans are widespread among the plant kingdom but have not been found in aquatic plants such as algae indicating their crucial contribution to adaptation and fitness of terrestrial plants [PMID 11423139]. The structural biopolymers lignins and lignans accomplish different tasks in plants, lignins are involved in structural support and lignans have been attributed to protection and defense as their primary physiological functions. Taken together lignins and lignans count for about 30% of carbon in vascular plants. Beside their recognized functions as defense compounds in plants some lignans have attracted the attention of scientists because of their application in medicine and human health. Lignans possess most effective health protective and curative properties and have been employed as antioxidants [PMID 14995053], anti-carcinogenic agents [PMID 10800470] [PMID 16311631] and phytoestrogens [PMID 15377220]. Lignans can be subdivided into several structural subfamilies. The matairesinol pathway is an excellent example for a pathway that not only contains several types of lignans but also gives rise to other lignan subfamilies. (+)-pinoresinol (a furofuran) is sequentially converted to (+)-lariciresinol (a benzylaryltetrahydrofuran), (-)-secoisolariciresinol (a dibenzylbutane) and (-)-matairesinol (a dibenzylbutyrolactone) which is an intermediate in the biosynthetic route towards podophyllotoxin (an aryltetrahydronaphthalene) (compare 6-methoxypodophyllotoxin biosynthesis). About the pathway: Most lignans are optically active which results from the stereo-specific linkage that builds the various dimers. The unique protein that mediates the regio- and stereospecificity of bimolecular phenoxy radical coupling to generate oligomeric lignans and polymeric lignins has been identified and characterized [PMID 8994027]. It could be demonstrated that this protein forms a multigene family in plants [PMID 12359517] which are not limited to the formation of lignans but has been found to be involved in other biosyntheses of various phenolics employing corresponding radicals. The protein named 'dirigent protein' (DP) does not express any catalytic activity and serves only to bind and orientate the coniferyl alcohol-derived free radicals [PMID 10859176] [PMID 16023845]. The first step of the biosynthesis therefore includes two proteins, one enzyme which may be a unspecific oxidase and/or laccase and the dirigent protein mediating the radical-radical coupling with two coniferyl alcohol radical substrates [PMID 12135368] [PMID 14992596]. Two distinct enzyme classes of (+)-pinoresinol/(+)-lariciresinol reductase (PLR) have been identified that catalyze the second step in the matairesinol biosynthesis. Those enzymes are bifunctional and catalyze the enantioselective reduction of (+)-pinoresinol and (+)-lariciresinol towards (-)-secoisolaricinol as discovered in Forsythia [PMID 8910615] - left branch of the pathway- or engenders the formation of the opposite enantiomer (+)-secoisolariciresinol from (-)-pinoresinol and (-)-lariciresinol intermediates as demonstrated in western red cedar [PMID 9872995] - right branch of the pathway. Those enantiospecific enzymes have also been found in different species of the same genus [PMID 15949826]. Another bifunctional enzyme, i.e. (-)-secoisolariciresinol dehydrogenase (SDH) affords the formation of (-)-matairesinol [PMID 2037574] via the stable intermediate (-)-lactol [PMID 11278426]. The reaction mechanism was investigated in detail by means of the crystallized protein and it was shown that a catalytic triad with a strictly conserved tyrosine residue [PMID 15653677] was essential for catalytic activity [PMID 16493463].
